TRNA-queuosine biosynthesis in Izhakiella capsodis

Class: tRNA modification. Proteins placed by automatic annotation (unreviewed entries).

Member: preQ1 synthase (EC 1.7.1.13). Genes: queF (SAMN05216516_102349, A0A1I4W8U7)
  7-aminomethyl-7-carbaguanine + 2 NADP(+) = 7-cyano-7-carbaguanine + 2 NADPH + 3 H(+) [RHEA:13409]
Member: tRNA-guanosine(34) preQ1 transglycosylase (EC 2.4.2.29). Genes: tgt (SAMN05216516_106132, A0A1I4YIF8)
  7-aminomethyl-7-carbaguanine + guanosine(34) in tRNA = 7-aminomethyl-7-carbaguanosine(34) in tRNA + guanine [RHEA:24104]
Member: S-adenosylmethionine:tRNA ribosyltransferase-isomerase (EC 2.4.99.17). Genes: queA (SAMN05216516_106133, A0A1I4YIF7)
  7-aminomethyl-7-carbaguanosine(34) in tRNA + S-adenosyl-L-methionine = epoxyqueuosine(34) in tRNA + adenine + L-methionine + 2 H(+) [RHEA:32155]
Member: epoxyqueuosine reductase (EC 1.17.99.6). Genes: queH (SAMN05216516_11257, A0A1I5AKN4)
  epoxyqueuosine(34) in tRNA + AH2 = queuosine(34) in tRNA + A + H2O [RHEA:32159]
